Organism: Roseibium marinum. Proteins placed by automatic annotation (unreviewed entries).

Sub-pathway: D-alanine from L-alanine
Step 1 of 1: alanine racemase (EC 5.1.1.1). Genes: CLV41_11157 (A0A2S3UM57)
  L-alanine = D-alanine [RHEA:20249]

Pathway: D-alanine biosynthesis (amino-acid biosynthesis) in Roseibium marinum.
